ECM-receptor interaction - Xenopus tropicalis (tropical clawed frog)
KEGG pathway xtr04512
Organism: Xenopus tropicalis (tropical clawed frog) (Eukaryotes > Animals > Amphibians > Anura)
Projected from a reference pathway through KEGG orthologs, so not all of it need apply to this organism.
Class: Environmental Information Processing > Signaling molecules and interaction

The extracellular matrix (ECM) consists of a complex mixture of structural and functional macromolecules and serves an important role in tissue and organ morphogenesis and in the maintenance of cell and tissue structure and function. Specific interactions between cells and the ECM are mediated by transmembrane molecules, mainly integrins and perhaps also proteoglycans, CD36, or other cell-surface-associated components. These interactions lead to a direct or indirect control of cellular activities such as adhesion, migration, differentiation, proliferation, and apoptosis. In addition, integrins function as mechanoreceptors and provide a force-transmitting physical link between the ECM and the cytoskeleton. Integrins are a family of glycosylated, heterodimeric transmembrane adhesion receptors that consist of noncovalently bound alpha- and beta-subunits.

Interactions and regulation (reference wiring, genes placed by orthology):
  Key: -> activation, -| inhibition, => induced expression, =| repressed expression, --- binding, -+- dissociation, ..> indirect effect, -/- lost interaction, ... state change.
  col1a1 group (col1a1, col1a2, col2a1, col4a1, col4a2, col4a5, col4a6, col6a2, col6a5, col6a6, col6a3, col6a1, col9a2, col9a1, col9a3) -> the complex of itgb1 + itga1
  lamc1 group (lamc1, lamb1, lama1, lama2, lama5, lama3, lama4, XB5969698, lamb2, lamb3, lamb4, lamc2) -> the complex of itgb1 + itga1
  col1a1 group -> the complex of itga2 + itgb1
  lamc1 group -> the complex of itga2 + itgb1
  fn1 -> the complex of itga8 + itgb1
  vtn -> the complex of itga8 + itgb1
  tnr group (tnr, tnxb, tnn, tnc) -> the complex of itga8 + itgb1
  the complex of npnt + frem1l/frem1/frem2 + fras1 -> the complex of itga8 + itgb1
  vtn -> the complex of itgav + itgb3
  fn1 -> the complex of itgav + itgb3
  vwf -> the complex of itgav + itgb3
  ibsp -> the complex of itgav + itgb3
  col1a1 group -> cd44
  cd44 is linked to Hyaluronic acid via Hyaluronic acid
  fn1 -> cd44
  lamc1 group -> cd44
  col1a1 group -> sdc1/sdc4
  fn1 -> sdc1/sdc4
  chad -> the complex of itga2 + itgb1
  lamc1 group -> the complex of itga3 + itgb1
  reln -> the complex of itga3 + itgb1
  thbs1 group (thbs1, comp, thbs2, thbs3, thbs4) -> the complex of itga3 + itgb1
  col1a1 group -> the complex of itga3 + itgb1
  tnr group -> the complex of itga9 + itgb1
  col1a1 group -> the complex of itga9 + itgb1
  lamc1 group -> the complex of itga9 + itgb1
  tnr group -> the complex of itgav + itgb3
  thbs1 group -> the complex of itgav + itgb3
  vtn -> the complex of itga2b/itga2b.2 + itgb3
  fn1 -> the complex of itga2b/itga2b.2 + itgb3
  vwf -> the complex of itga2b/itga2b.2 + itgb3
  thbs1 group -> the complex of itga2b/itga2b.2 + itgb3
  thbs1 group -> sdc1/sdc4
  tnr group -> sdc1/sdc4
  lamc1 group -> sv2a/sv2c/sv2b
  fn1 -> the complex of itga3 + itgb1
  fn1 -> the complex of itga4 + itgb1
  col1a1 group -> the complex of itga10 + itgb1
  col1a1 group -> the complex of itga11 + itgb1
  fn1 -> the complex of itgav + itgb1
  vtn -> the complex of itgav + itgb5
  ibsp -> the complex of itgav + itgb5
  fn1 -> the complex of itgb6 + itgav
  thbs1 group -> cd36/cd36l
  vwf -> the complex of 116410485 [GP9]/116410486 [GP9] + gp1bb + 101730428 [GP1BA] + gp5
  fn1 -> the complex of itga5 + itgb1
  lamc1 group -> the complex of itga6 + itgb1
  vtn -> the complex of itgav + itgb1
  dsppl.2 -> the complex of itgav + itgb1
  tnr group -> the complex of itgb6 + itgav
  col1a1 group -> the complex of itgb8 + itgav
  fn1 -> the complex of itgb8 + itgav
  lamc1 group -> the complex of itgb8 + itgav
  dsppl.2 -> the complex of itgb6 + itgav
  lamc1 group -> dag1
  agrn -> dag1
  hspg2 -> dag1
  lamc1 group -> the complex of itga7 + itgb1
  fn1 -> the complex of itga4 + itgb7
  vtn -> the complex of itgb8 + itgav
  lamc1 group -> the complex of itgb4 + itga6
  hmmr is linked to Hyaluronic acid via Hyaluronic acid

Genes:
  vwf (100492314): von Willebrand factor [K03900]
  comp (100494714): cartilage oligomeric matrix protein [K04659]
  thbs2 (100494997): thrombospondin-2 [K04659]
  thbs3 (496875): thrombospondin-3 precursor [K04659]
  thbs4 (780130): thrombospondin-4 precursor [K04659]
  lamc1 (100036631): laminin, gamma 1 [K05635]
  lamb1 (100495516): laminin, beta 1 [K05636]
  lama1 (100488009): laminin subunit alpha-1 isoform X2 [K05637]
  lama2 (100497008): laminin subunit alpha-2 isoform X1 [K05637]
  fn1 (595087): fibronectin precursor [K05717]
  itgb1 (394767): integrin beta-1 precursor [K05719]
  col1a1 (496414): collagen alpha-1(I) chain precursor [K06236]
  col1a2 (780175): collagen alpha-2(I) chain precursor [K06236]
  col4a1 (100124870): collagen alpha-1(IV) chain [K06237]
  col4a2 (100486079): collagen alpha-2(IV) chain [K06237]
  col4a5 (100492984): collagen alpha-5(IV) chain isoform X2 [K06237]
  col4a6 (100493153): collagen alpha-6(IV) chain isoform X1 [K06237]
  col6a2 (100145523): collagen alpha-2(VI) chain precursor [K06238]
  col6a5 (100486063): collagen alpha-6(VI) chain isoform X1 [K06238]
  col6a6 (100487679): collagen alpha-6(VI) chain [K06238]
  col6a3 (100488707): collagen alpha-3(VI) chain isoform X2 [K06238]
  col6a1 (100490352): collagen alpha-1(VI) chain [K06238]
  lama5 (100145762): laminin, alpha 3/5 [K06240]
  lama3 (100496680): laminin, alpha 3/5 [K06240]
  lama4 (100489161): laminin, alpha 4 [K06241]
  XB5969698 (100170549): laminin, beta 2 [K06243]
  lamb2 (100485566): laminin, beta 2 [K06243]
  lamb3 (100125073): laminin, beta 3 [K06244]
  lamb4 (100485623): laminin, beta 4 [K06245]
  lamc2 (100489162): laminin, gamma 2 [K06246]
  chad (101732210): chondroadherin [K06248]
  reln (100192371): reelin [K06249; EC 3.4.21.-]
  vtn (548363): vitronectin [K06251]
  tnr (100135076): tenascin [K06252]
  tnxb (100489649): tenascin [K06252]
  tnn (100491528): tenascin [K06252]
  tnc (100494697): tenascin [K06252]
  ibsp (100271750): integrin binding sialoprotein [K06253]
  agrn (100492176): agrin isoform X4 [K06254]
  hspg2 (100494785): basement membrane-specific heparan sulfate proteoglycan core protein isoform X1 [K06255]
  cd44 (394545): CD44 antigen precursor [K06256]
  sdc1 (100038138): syndecan-1 [K06257]
  sv2a (100379721): synaptic vesicle glycoprotein 2A [K06258]
  sv2c (100490137): synaptic vesicle glycoprotein 2C [K06258]
  sv2b (100497731): synaptic vesicle glycoprotein 2B [K06258]
  cd36 (100135002): platelet glycoprotein 4 [K06259]
  cd36l (100496002): platelet glycoprotein 4 [K06259]
  gp5 (116411101): platelet glycoprotein V [K06260]
  101730428: platelet glycoprotein Ib alpha chain [K06261]
  gp1bb (100491142): platelet glycoprotein Ib beta chain [K06262]
  116410485: platelet glycoprotein IX-like [K06263]
  116410486: platelet glycoprotein IX-like [K06263]
  dag1 (549272): dystroglycan precursor [K06265]
  hmmr (779567): hyaluronan mediated motility receptor [K06267]
  itga2b (100158580): integrin alpha-IIb [K06476]
  itga2b.2 (100495138): integrin alpha-IIb isoform X1 [K06476]
  itga1 (100492880): integrin alpha-1 [K06480]
  itga2 (100492714): integrin alpha-2 [K06481]
  itga3 (100494331): integrin alpha-3 [K06482]
  itga4 (100487924): integrin alpha-4 [K06483]
  itga5 (100492002): integrin alpha-5 [K06484]
  itga6 (100497992): integrin alpha-6 isoform X1 [K06485]
  itgav (100144691): integrin alpha-V [K06487]
  itgb3 (100498495): integrin beta-3 [K06493]
  itgb4 (100485847): integrin beta-4 isoform X1 [K06525]
  itga7 (100494050): integrin alpha-7 isoform X2 [K06583]
  itga8 (100487624): integrin alpha-8 [K06584]
  itga9 (100494771): integrin alpha-9 [K06585]
  itga10 (101734246): integrin alpha-10 [K06586]
  itga11 (100489152): integrin alpha-11 [K06587]
  itgb5 (100216279): integrin beta-5 precursor [K06588]
  itgb6 (100037861): integrin beta-6 [K06589]
  itgb7 (100486332): integrin beta-7 [K06590]
  itgb8 (100494899): integrin beta-8 [K06591]
  npnt (100488614): nephronectin [K06824]
  col9a2 (100036633): collagen alpha-2(IX) chain precursor [K08131]
  col9a1 (100145133): collagen alpha-1(IX) chain isoform X1 [K08131]
  col9a3 (100145619): collagen alpha-3(IX) chain precursor [K08131]
  sdc4 (100144973): syndecan 4 precursor [K16338]
  thbs1 (100170153): thrombospondin-1 [K16857]
  col2a1 (394828): collagen type II alpha [K19719]
  fras1 (100487299): extracelluar matrix protein FRAS1 [K23379]
  frem1l (100124853): FRAS1-related extracelluar matrix protein 1/2 [K23380]
  frem1 (100488523): FRAS1-related extracelluar matrix protein 1/2 [K23380]
  frem2 (100496696): FRAS1-related extracelluar matrix protein 1/2 [K23380]
  dsppl.2 (100486357): dentin sialophosphoprotein [K23573]
